# D-Amino acid metabolism - Antarcticibacterium arcticum
KEGG pathway anp00470
Organism: Antarcticibacterium arcticum (Prokaryotes > Bacteria > Bacteroidota > Antarcticibacterium)
Genes are placed on KEGG's reference pathway by orthology. The organism may not use every step.
Class: Metabolism > Metabolism of other amino acids

Reactions:
* D-Ornithine <=> 5-Amino-2-oxopentanoic acid. D-Ornithine + 2-Oxo acid <=> 5-Amino-2-oxopentanoic acid + D-Amino acid (R02459, EC 2.6.1.21). Catalysed by D-alanine transaminase: FK178_07700.
* D-Arginine <=> 5-Guanidino-2-oxopentanoate. D-Arginine + 2-Oxo acid <=> 5-Guanidino-2-oxopentanoate + D-Amino acid (R02924, EC 2.6.1.21). Catalysed by D-alanine transaminase: FK178_07700.
* L-Alanine <=> D-Alanine (R00401, EC 5.1.1.1). Catalysed by alanine racemase: alr (FK178_12045).
* D-Alanine <=> Pyruvate. D-Alanine + 2-Oxoglutarate <=> Pyruvate + D-Glutamate (R01148, EC 2.6.1.21). Catalysed by D-alanine transaminase: FK178_07700.
* D-Alanine => D-Alanyl-D-alanine. ATP + 2 D-Alanine <=> ADP + Orthophosphate + D-Alanyl-D-alanine (R01150, EC 6.3.2.4). Catalysed by D-alanine-D-alanine ligase: FK178_00505.
* D-Alanine <=> Pyruvate. D-Amino acid + Pyruvate <=> 2-Oxo acid + D-Alanine (R01344, EC 2.6.1.21). Catalysed by D-alanine transaminase: FK178_07700.
* L-Aspartate <=> D-Aspartate (R00491, EC 5.1.1.13). Catalysed by aspartate racemase: FK178_02230.
* D-Glutamine => D-Glutamate. D-Glutamine + H2O <=> D-Glutamate + Ammonia (R01579, EC 3.5.1.2). Catalysed by glutaminase: FK178_00275.
* D-Glutamate => UDP-N-acetylmuramoyl-L-alanyl-D-glutamate. ATP + UDP-N-acetylmuramoyl-L-alanine + D-Glutamate <=> ADP + Orthophosphate + UDP-N-acetylmuramoyl-L-alanyl-D-glutamate (R02783, EC 6.3.2.9). Catalysed by UDP-N-acetylmuramoylalanine--D-glutamate ligase: FK178_14965.
* N-Acetyl-D-glutamate <=> N-Acetyl-L-glutamate (R13097, EC 5.1.1.25). Catalysed by L-Ala-D/L-Glu epimerase / N-acetyl-D-glutamate racemase: FK178_12230.
* L-Glutamate <=> D-Glutamate (R00260, EC 5.1.1.3). Catalysed by glutamate racemase: murI (FK178_10160), FK178_02595.
* D-Phenylalanine <=> Phenylpyruvate. D-Phenylalanine + 2-Oxoglutarate <=> Phenylpyruvate + D-Glutamate (R01582, EC 2.6.1.21). Catalysed by D-alanine transaminase: FK178_07700.
* LL-2,6-Diaminoheptanedioate <=> meso-2,6-Diaminoheptanedioate (R02735, EC 5.1.1.7). Catalysed by diaminopimelate epimerase: FK178_00905.
* meso-2,6-Diaminoheptanedioate => L-Lysine. meso-2,6-Diaminoheptanedioate <=> L-Lysine + CO2 (R00451, EC 4.1.1.20). Catalysed by diaminopimelate decarboxylase: lysA (FK178_01210).
* D-Lysine => 6-Amino-2-oxohexanoate. D-Lysine + 2-Oxo acid <=> 6-Amino-2-oxohexanoate + D-Amino acid (R02851, EC 2.6.1.21). Catalysed by D-alanine transaminase: FK178_07700.
